L-methionine biosynthesis via de novo pathway in Mycoplana dimorpha

Class: Amino-acid biosynthesis. Proteins placed by automatic annotation (unreviewed entries).

Sub-pathway: L-homocysteine from O-succinyl-L-homoserine
Step 1 of 1. Genes: metZ (C7449_102467, A0A2T5BF23)
  O-succinyl-L-homoserine + hydrogen sulfide = L-homocysteine + succinate [RHEA:27826]

Sub-pathway: L-homoserine from L-aspartate
Step 1 of 3: aspartate kinase (EC 2.7.2.4). Genes: C7449_103630 (A0A2T5BC99)
  L-aspartate + ATP = 4-phospho-L-aspartate + ADP [RHEA:23776]
Step 2 of 3: aspartate-semialdehyde dehydrogenase (EC 1.2.1.11). Genes: asd (C7449_103205, A0A2T5BB25)
  L-aspartate 4-semialdehyde + phosphate + NADP(+) = 4-phospho-L-aspartate + NADPH + H(+) [RHEA:24284]

Sub-pathway: L-methionine from L-homocysteine (MetH route)
Step 1 of 1: methionine synthase (EC 2.1.1.13). Genes: C7449_103172 (A0A2T5BAZ5)
  (6S)-5-methyl-5,6,7,8-tetrahydrofolate + L-homocysteine = (6S)-5,6,7,8-tetrahydrofolate + L-methionine [RHEA:11172]

Sub-pathway: O-acetyl-L-homoserine from L-homoserine
Step 1 of 1: homoserine O-acetyltransferase (EC 2.3.1.31). Genes: metAA (C7449_103356, A0A2T5BBI4)
  L-homoserine + acetyl-CoA = O-acetyl-L-homoserine + CoA [RHEA:13701]

Not placed at a step:
Other members. Genes: C7449_104233 (A0A2T5B859)
